A KEGG organism pathway
Organism: Lacticaseibacillus huelsenbergensis (Prokaryotes > Bacteria > Bacilli > Lacticaseibacillus)
Projected from a reference pathway through KEGG orthologs, so not all of it need apply to this organism.
Only part of this genome's gene assignments is listed here.

Reaction sequence 1
1) Pantothenate => D-4'-Phosphopantothenate. ATP + Pantothenate <=> ADP + D-4'-Phosphopantothenate (R03018, EC 2.7.1.33). Catalysed by type I pantothenate kinase: coaA (LHUE1_000081).
2) D-4'-Phosphopantothenate => (R)-4'-Phosphopantothenoyl-L-cysteine. CTP + D-4'-Phosphopantothenate + L-Cysteine <=> CMP + Diphosphate + (R)-4'-Phosphopantothenoyl-L-cysteine (R04231, EC 6.3.2.5). Catalysed by phosphopantothenoylcysteine decarboxylase / phosphopantothenate---cysteine ligase: coaBC (LHUE1_002664).
3) (R)-4'-Phosphopantothenoyl-L-cysteine => Pantetheine 4'-phosphate. (R)-4'-Phosphopantothenoyl-L-cysteine <=> Pantetheine 4'-phosphate + CO2 (R03269, EC 4.1.1.36). Catalysed by phosphopantothenoylcysteine decarboxylase / phosphopantothenate---cysteine ligase: coaBC.
4) Pantetheine 4'-phosphate <=> Dephospho-CoA. ATP + Pantetheine 4'-phosphate <=> Diphosphate + Dephospho-CoA (R03035, EC 2.7.7.3). Catalysed by pantetheine-phosphate adenylyltransferase: coaD (LHUE1_002388).
5) Dephospho-CoA => CoA. ATP + Dephospho-CoA <=> ADP + CoA (R00130, EC 2.7.1.24). Catalysed by dephospho-CoA kinase: coaE (LHUE1_002740).

Further reactions
  CoA + Apo-[acyl-carrier protein] => Acyl-carrier protein + Adenosine 3',5'-bisphosphate. CoA + Apo-[acyl-carrier protein] <=> Adenosine 3',5'-bisphosphate + Acyl-carrier protein (R01625, EC 2.7.8.7). Catalysed by holo-[acyl-carrier protein] synthase: acpS (LHUE1_000658).
  Pyruvate => (S)-2-Acetolactate. (S)-2-Acetolactate + CO2 <=> 2 Pyruvate (R00226, EC 2.2.1.6). Catalysed by acetolactate synthase I/II/III large subunit: alsS (LHUE1_000011).
  Pantetheine => Pantetheine 4'-phosphate. ATP + Pantetheine <=> ADP + Pantetheine 4'-phosphate (R02971, EC 2.7.1.33). Catalysed by type I pantothenate kinase: coaA.
  N-((R)-Pantothenoyl)-L-cysteine => (R)-4'-Phosphopantothenoyl-L-cysteine. ATP + N-((R)-Pantothenoyl)-L-cysteine <=> ADP + (R)-4'-Phosphopantothenoyl-L-cysteine (R04391, EC 2.7.1.33). Catalysed by type I pantothenate kinase: coaA.

The pathway described above: Pantothenate and CoA biosynthesis - Lacticaseibacillus huelsenbergensis
KEGG pathway lhn00770
Class: Metabolism > Metabolism of cofactors and vitamins

Modules complete in this genome
  Coenzyme A biosynthesis, pantothenate => CoA (M00120)
